A KEGG organism pathway
Organism: Jiella pelagia (Prokaryotes > Bacteria > Alphaproteobacteria > Jiella)
Derived from the reference map by orthology, which does not show that the pathway is active here.
Only part of this genome's gene assignments is listed here.

[Reactions]
  (2R)-3-Sulfolactate <=> 3-Sulfopyruvate. (2R)-3-Sulfolactate + NAD+ <=> 3-Sulfopyruvate + NADH + H+ (R07136, EC 1.1.1.37). Catalysed by malate dehydrogenase: mdh (OH818_10940).
  Links (2R)-3-Sulfolactate and 3-Sulfopyruvate. (2R)-3-Sulfolactate + NADP+ <=> 3-Sulfopyruvate + NADPH + H+ (R07137, EC 1.1.1.338). Catalysed by (2R)-3-sulfolactate dehydrogenase (NADP+): OH818_06315.

The pathway described above: Sulfoquinovose metabolism - Jiella pelagia
KEGG pathway jie00566
